Pathway: p53 signaling pathway - Merops nubicus (carmine bee-eater)
KEGG pathway mnb04115
Organism: Merops nubicus (carmine bee-eater) (Eukaryotes > Animals > Birds > other Telluraves)
The steps and any description are KEGG's general ones. This genome's genes are matched to them by orthology.
Class: Cellular Processes > Cell growth and death

Interactions and regulation (reference wiring, genes placed by orthology)
* Key: -> activation, -| inhibition, => induced expression, =| repressed expression, --- binding, -+- dissociation, ..> indirect effect, -/- lost interaction, ... state change.
* CDKN1A -| the complex of 103781837 [CDK6] + CCND1; CCNE2/CCNE1
* ATM -> CHEK2 (phosphorylation)
* GADD45G -| the complex of CDK1 + CCNB2/103776965 [CCNB1]
* 103770535 [TNFRSF10A_B] ..> CASP8
* CASP8 -> CASP3
* 103770346 [SIVA1] -| BCL2L1; BCL2
* SIAH1 ..> 103772562 [CYC]
* 103772562 [CYC] -> CASP9
* CASP9 -> CASP3
* BID ..> 103772562 [CYC]
* 103773007 [APAF1] -> CASP9
* MDM4 -> MDM2
* IGFBP3 -| IGF1

Genes
* ATM (103775472): serine-protein kinase ATM [K04728; EC 2.7.11.1]
* CHEK2 (103778082): serine/threonine-protein kinase Chk2 [K06641; EC 2.7.11.1]
* ATR (103775898): LOW QUALITY PROTEIN: serine/threonine-protein kinase ATR [K06640; EC 2.7.11.1]
* GORAB (103778651): RAB6-interacting golgin [K19748]
* MDM2 (103769978): E3 ubiquitin-protein ligase Mdm2 isoform X1 [K06643; EC 2.3.2.27]
* MDM4 (103771515): protein Mdm4 [K10127]
* CDKN1A (103767892): cyclin-dependent kinase inhibitor 1 [K06625]
* CCND1 (103774835): G1/S-specific cyclin-D1 [K04503]
* 103781837: cyclin-dependent kinase 6 [K02091; EC 2.7.11.22]
* CCNE2 (103768664): G1/S-specific cyclin-E2 [K06626]
* CCNE1 (103781577): G1/S-specific cyclin-E1 [K06626]
* 103776965: G2/mitotic-specific cyclin-B1-like [K05868]
* CCNB2 (103770460): G2/mitotic-specific cyclin-B2 [K21770]
* CDK1 (103778065): cyclin-dependent kinase 1 [K02087; EC 2.7.11.22, 2.7.11.23]
* GADD45G (103782388): growth arrest and DNA damage-inducible protein GADD45 gamma [K04402]
* GTSE1 (103770786): G2 and S phase-expressed protein 1 [K10129]
* FAS (103770423): tumor necrosis factor receptor superfamily member 6 [K04390]
* PIDD1 (103768258): p53-induced death domain-containing protein 1 [K10130]
* 103770535: tumor necrosis factor receptor superfamily member 10B-like [K04722]
* CASP8 (103772020): caspase-8 [K04398; EC 3.4.22.61]
* BID (103774822): BH3-interacting domain death agonist [K04726]
* 103770346: apoptosis regulatory protein Siva-like [K22744]
* BCL2L1 (103768386): bcl-2-like protein 1 [K04570]
* BCL2 (103782574): apoptosis regulator Bcl-2 [K02161]
* TP53I3 (103779242): quinone oxidoreductase PIG3 [K10133; EC 1.6.5.5]
* EI24 (103775648): etoposide-induced protein 2.4 homolog [K10134]
* SHISA5 (103772743): protein shisa-5 [K10135]
* 103772488: p53 apoptosis effector related to PMP-22-like [K10136]
* 103772490: p53 apoptosis effector related to PMP-22-like [K10136]
* ZMAT3 (103770508): zinc finger matrin-type protein 3 [K10137]
* SIAH1 (103780240): E3 ubiquitin-protein ligase SIAH1 [K04506; EC 2.3.2.27]
* 103772562: cytochrome c [K08738]
* 103773007: apoptotic protease-activating factor 1-like [K02084]
* CASP9 (103778792): caspase-9 [K04399; EC 3.4.22.62]
* CASP3 (103778241): caspase-3 [K02187; EC 3.4.22.56]
* AIFM2 (103780906): apoptosis-inducing factor 2 [K22745]
* IGFBP3 (103773714): insulin-like growth factor-binding protein 3 [K10138]
* IGF1 (103778013): insulin-like growth factor I [K05459]
* CD82 (103768271): CD82 antigen [K06509]
* THBS1 (103769951): thrombospondin-1 [K16857]
* SERPINB5 (103776239): serpin B5 [K10139]
* DDB2 (103773491): DNA damage-binding protein 2 [K10140]
* 103772508: ribonucleoside-diphosphate reductase subunit M2 B [K10808; EC 1.17.4.1]
* 103777773: ribonucleoside-diphosphate reductase subunit M2 [K10808; EC 1.17.4.1]
* SESN1 (103776535): sestrin-1 [K10141]
* SESN3 (103776938): sestrin-3 [K10141]
* 103780015: sestrin-3-like [K10141]
* PTEN (103782078): phosphatidylinositol 3,4,5-trisphosphate 3-phosphatase and dual-specificity protein phosphatase PTEN [K01110; EC 3.1.3.16, 3.1.3.48, 3.1.3.67]
* TSC2 (103768547): tuberin [K07207]
* STEAP3 (103782311): metalloreductase STEAP3 [K10142; EC 1.16.1.-]
* RCHY1 (103781464): RING finger and CHY zinc finger domain-containing protein 1 [K10144; EC 2.3.2.27]
* CCNG1 (103768040): cyclin-G1 [K10145]
* CCNG2 (103780735): cyclin-G2 [K10146]
* PPM1D (103771921): protein phosphatase 1D [K10147; EC 3.1.3.16]
